Carbohydrate-active enzymes of one genome, by CAZy family (locus or protein name [GenBank protein]).
Glycoside Hydrolases (GH) in 26 proteins; GlycosylTransferases (GT) in 25 proteins; Carbohydrate Esterases (CE) in 1 proteins; Auxiliary Activitys (AA) in 1 proteins; Carbohydrate-Binding Modules (CBM) in 2 proteins

GH1 (1): SULB_0800 [AKA73170.1]
GH2 (1): SULB_0817 [AKA73181.1]
GH3 (1): SULB_0812 [AKA73176.1]
GH5 (1): SULB_0788 [AKA73158.1]
GH12 (2): SULB_0334 [AKA72759.1]; SULB_2776 [AKA74836.1]
GH13 (1): SULB_2830 [AKA74886.1]
GH15 (6): SULB_0268 [AKA74992.1]; SULB_0546 [AKA72943.1]; SULB_0558 [AKA72955.1]; SULB_2001 [AKA74214.1]; SULB_2163 (fragment) [AKA74354.1]; SULB_2165 (fragment) [AKA74356.1]
GH29 (1): SULB_0839 (fragment) [AKA73198.1]
GH31 (1): SULB_0802 [AKA73172.1]
GH36 (1): SULB_0904 [AKA73255.1]
GH38 (1): SULB_0787 [AKA73157.1]
GH57 (2): SULB_1999 [AKA74212.1]; SULB_2170 [AKA74359.1]
GH116 (3): SULB_0481 [AKA72884.1]; SULB_0820 [AKA73183.1]; SULB_2775 [AKA74835.1]
GH122 (1): SULB_0818 (fragment) [AKA73182.1]
GH133 (1): SULB_2002 [AKA74215.1]
GT2 (11): SULB_0190 [AKA72632.1]; SULB_0784 [AKA73154.1]; SULB_1009 [AKA73351.1]; SULB_1019 [AKA73361.1]; SULB_1127 [AKA73452.1]; SULB_2278 [AKA74450.1]; SULB_2286 [AKA74456.1]; SULB_2554 [AKA74672.1]; SULB_2555 [AKA74673.1]; SULB_2557 [AKA74674.1]; SULB_2781 [AKA74841.1]
GT4 (8): SULB_0415 [AKA72827.1]; SULB_0559 [AKA72956.1]; SULB_0580 [AKA72977.1]; SULB_0691 [AKA73074.1]; SULB_0770 [AKA75018.1]; SULB_1408 [AKA73693.1]; SULB_1766 [AKA74012.1]; SULB_2520 [AKA74647.1]
GT5 (1): SULB_1998 [AKA74211.1]
GT21 (1): SULB_0027 [AKA72482.1]
GT35 (1): SULB_0338 [AKA72763.1]
GT66 (1): SULB_2058 [AKA74262.1]
GTnc (2): SULB_0284 [AKA72714.1]; SULB_0996 [AKA73339.1]
CE14 (1): SULB_0692 [AKA73075.1]
AA6 (1): SULB_0932 [AKA73281.1]
CBM48+GH13 (2): SULB_2828 [AKA74884.1]; SULB_2829 [AKA74885.1]

The entry described above is Sulfolobus solfataricus SULB.